Protein translocation > nucleus > nucleocytoplasmic transport > nuclear pore complex (NPC) > cytoplasmic filaments > nucleoporin (CG1)
Oryza brachyantha, MapMan bin assignment (PLAZA 5.0)

Identifier: 23.5.1.1.7.2
Parent bin: Protein translocation > nucleus > nucleocytoplasmic transport > nuclear pore complex (NPC) > cytoplasmic filaments

Genes assigned to this bin (1):
- LOC102710991 (zinc finger CCCH domain-containing protein 46)
